Clusters of the STRING functional association network
Organism: Malus domestica

Cutin biosynthetic process, and GDSL lipase/esterase-like, plant: DVH24_030094, DVH24_017311, DVH24_022150, DVH24_024789, DVH24_022523
Mixed, incl. Fatty acid elongation, saturated fatty acid, and Strictosidine synthase: DVH24_033750, DVH24_029929, DVH24_040970, DVH24_042464, DVH24_039188
Mixed, incl. DNA damage sensor activity, and Four-way junction helicase activity: DVH24_030801, DVH24_033776, DVH24_013378, DVH24_007693, DVH24_012272, DVH24_033775, DVH24_029287, DVH24_012245, DVH24_012027, DVH24_016547, DVH24_042756, DVH24_029582, DVH24_029622, DVH24_019250, DVH24_039660, DVH24_023629, DVH24_002338, DVH24_039604, DVH24_001949, DVH24_041006, DVH24_034858, DVH24_035132, DVH24_006012, DVH24_036522, DVH24_003340, DVH24_003545, DVH24_027343, DVH24_027250, DVH24_041799, DVH24_017410, DVH24_034595, DVH24_022226, DVH24_032406, DVH24_035434, DVH24_013754, DVH24_013586, DVH24_020937, DVH24_013902, DVH24_013580, DVH24_024729, DVH24_035814, DVH24_008682, DVH24_009018, DVH24_010598, DVH24_011358, DVH24_000852, DVH24_037852, DVH24_001228, DVH24_000796, DVH24_015173, DVH24_004320, FEN1, DVH24_002590, DVH24_006313, DVH24_026002, DVH24_017874, DVH24_018375, DVH24_026001, DVH24_034067, DVH24_034068
DNA damage sensor activity, and Four-way junction helicase activity: DVH24_030801, DVH24_033776, DVH24_013378, DVH24_007693, DVH24_012272, DVH24_033775, DVH24_029287, DVH24_012245, DVH24_012027, DVH24_016547, DVH24_042756, DVH24_029582, DVH24_029622, DVH24_019250, DVH24_039660, DVH24_023629, DVH24_002338, DVH24_039604, DVH24_001949, DVH24_041006, DVH24_034858, DVH24_035132, DVH24_006012, DVH24_036522, DVH24_003340, DVH24_003545, DVH24_027343, DVH24_027250, DVH24_041799, DVH24_017410, DVH24_034595, DVH24_013754, DVH24_013586, DVH24_020937, DVH24_013902, DVH24_013580, DVH24_024729, DVH24_035814, DVH24_008682, DVH24_009018, DVH24_011358, DVH24_000852, DVH24_037852, DVH24_001228, DVH24_000796, DVH24_004320, FEN1, DVH24_002590, DVH24_006313, DVH24_026002, DVH24_017874, DVH24_018375, DVH24_026001, DVH24_034067, DVH24_034068
Homologous DNA Pairing and Strand Exchange, and Double-strand break repair via synthesis-dependent strand annealing: DVH24_030801, DVH24_033776, DVH24_013378, DVH24_007693, DVH24_012272, DVH24_033775, DVH24_012245, DVH24_012027, DVH24_016547, DVH24_029582, DVH24_039660, DVH24_002338, DVH24_039604, DVH24_041006, DVH24_035132, DVH24_006012, DVH24_003545, DVH24_041799, DVH24_034595, DVH24_013754, DVH24_013586, DVH24_020937, DVH24_013902, DVH24_013580, DVH24_035814, DVH24_008682, DVH24_000852, DVH24_000796, DVH24_004320, DVH24_006313, DVH24_026002, DVH24_017874, DVH24_026001
Mixed, incl. DNA recombination and repair protein Rad51-like, C-terminal, and Four-way junction helicase activity: DVH24_030801, DVH24_033776, DVH24_013378, DVH24_007693, DVH24_012272, DVH24_012245, DVH24_012027, DVH24_016547, DVH24_029582, DVH24_039660, DVH24_002338, DVH24_039604, DVH24_035132, DVH24_006012, DVH24_003545, DVH24_041799, DVH24_034595, DVH24_013754, DVH24_013586, DVH24_013902, DVH24_013580, DVH24_008682, DVH24_000796, DVH24_004320, DVH24_006313, DVH24_026002, DVH24_026001
Mixed, incl. DNA recombination and repair protein Rad51-like, C-terminal, and Mre11 complex: DVH24_030801, DVH24_033776, DVH24_013378, DVH24_007693, DVH24_012245, DVH24_029582, DVH24_039660, DVH24_002338, DVH24_039604, DVH24_006012, DVH24_003545, DVH24_041799, DVH24_034595, DVH24_013580, DVH24_008682, DVH24_000796, DVH24_004320, DVH24_026002, DVH24_026001
Mixed, incl. Mre11 complex, and DNA recombination and repair protein Rad51-like, C-terminal: DVH24_012245, DVH24_029582, DVH24_039660, DVH24_002338, DVH24_039604, DVH24_003545, DVH24_041799, DVH24_034595, DVH24_013580, DVH24_000796, DVH24_004320, DVH24_026001
Mixed, incl. Mre11 complex, and UME domain: DVH24_012245, DVH24_039604, DVH24_003545, DVH24_041799, DVH24_034595, DVH24_000796, DVH24_004320
Mixed, incl. Replication fork reversal, and MUS81, winged helix domain: DVH24_012027, DVH24_016547, DVH24_035132, DVH24_013754, DVH24_013586
Mismatched DNA binding, and XPG conserved site: DVH24_029287, DVH24_029622, DVH24_019250, DVH24_023629, DVH24_001949, DVH24_034858, DVH24_036522, DVH24_003340, DVH24_027343, DVH24_027250, DVH24_017410, DVH24_024729, DVH24_009018, DVH24_011358, DVH24_001228, FEN1, DVH24_002590, DVH24_018375, DVH24_034068
Mismatch repair complex, and XPG/Rad2 endonuclease: DVH24_029287, DVH24_029622, DVH24_019250, DVH24_023629, DVH24_034858, DVH24_003340, DVH24_027343, DVH24_027250, DVH24_017410, DVH24_024729, DVH24_009018, DVH24_011358, DVH24_002590, DVH24_034068
DNA mismatch repair protein family, N-terminal, and MutS domain I: DVH24_029287, DVH24_034858, DVH24_027250, DVH24_009018, DVH24_011358
Mismatch repair complex: DVH24_029622, DVH24_019250, DVH24_023629, DVH24_017410, DVH24_034068
DNA replication factor C complex, and Translesion synthesis: DVH24_027432, DVH24_030944, DVH24_031250, DVH24_025111, DVH24_012013, DVH24_029839, DVH24_042815, DVH24_029715, DVH24_042752, DVH24_042802, DVH24_039727, DVH24_035055, DVH24_036622, DVH24_033014, DVH24_005834, DVH24_017379, DVH24_022039, DVH24_022189, DVH24_034386, DVH24_034304, DVH24_031525, DVH24_034311, DVH24_006923, DVH24_020293, DVH24_006930, DVH24_006929, DVH24_016006, DVH24_013703, DVH24_013793, DVH24_016007, DVH24_033077, DVH24_013819, DVH24_014149, DVH24_024721, DVH24_007806, DVH24_008634, DVH24_007813, DVH24_011384, DVH24_021337, DVH24_021335, DVH24_001255, DVH24_001270, DVH24_021725, DVH24_021336, DVH24_015169, DVH24_037921, DVH24_001029, DVH24_038544, DVH24_025786, DVH24_025816, DVH24_025694
DNA replication factor C complex, and Ctf18 RFC-like complex: DVH24_030944, DVH24_031250, DVH24_025111, DVH24_012013, DVH24_029839, DVH24_042815, DVH24_029715, DVH24_042752, DVH24_042802, DVH24_039727, DVH24_035055, DVH24_005834, DVH24_017379, DVH24_022189, DVH24_031525, DVH24_006923, DVH24_020293, DVH24_006930, DVH24_006929, DVH24_016006, DVH24_013703, DVH24_013793, DVH24_016007, DVH24_033077, DVH24_013819, DVH24_014149, DVH24_024721, DVH24_008634, DVH24_011384, DVH24_001255, DVH24_001270, DVH24_015169, DVH24_037921, DVH24_001029, DVH24_038544, DVH24_025786, DVH24_025816, DVH24_025694
DNA replication factor C complex, and Ctf18 RFC-like complex: DVH24_030944, DVH24_031250, DVH24_029839, DVH24_042815, DVH24_029715, DVH24_042752, DVH24_042802, DVH24_039727, DVH24_035055, DVH24_005834, DVH24_017379, DVH24_031525, DVH24_006923, DVH24_020293, DVH24_006930, DVH24_006929, DVH24_016006, DVH24_013703, DVH24_013793, DVH24_033077, DVH24_013819, DVH24_024721, DVH24_008634, DVH24_011384, DVH24_001255, DVH24_001270, DVH24_015169, DVH24_037921, DVH24_001029, DVH24_038544, DVH24_025786, DVH24_025816, DVH24_025694
DNA polymerase III, clamp loader complex, gamma/delta/delta subunit, C-terminal, and Ctf18 RFC-like complex: DVH24_031250, DVH24_042815, DVH24_029715, DVH24_042802, DVH24_035055, DVH24_031525, DVH24_006923, DVH24_006929, DVH24_013703, DVH24_013793, DVH24_033077, DVH24_013819, DVH24_024721, DVH24_008634, DVH24_011384, DVH24_001255, DVH24_015169, DVH24_037921, DVH24_001029, DVH24_025786, DVH24_025816
DNA polymerase III, clamp loader complex, gamma/delta/delta subunit, C-terminal, and Checkpoint clamp complex: DVH24_031250, DVH24_042815, DVH24_029715, DVH24_042802, DVH24_035055, DVH24_031525, DVH24_006923, DVH24_006929, DVH24_013703, DVH24_013793, DVH24_033077, DVH24_013819, DVH24_001255, DVH24_015169, DVH24_037921, DVH24_001029
DNA polymerase III, clamp loader complex, gamma/delta/delta subunit, C-terminal: DVH24_042802, DVH24_035055, DVH24_031525, DVH24_006929, DVH24_013703, DVH24_013793, DVH24_033077, DVH24_013819, DVH24_001255, DVH24_037921
Replication factor C subunit 1, and Replication factor C, C-terminal: DVH24_042802, DVH24_035055, DVH24_013703, DVH24_001255, DVH24_037921
Checkpoint clamp complex, and Checkpoint protein Rad17/Rad24: DVH24_031250, DVH24_029715, DVH24_006923, DVH24_015169, DVH24_001029
ATP dependent DNA ligase domain, and PCNA complex: DVH24_030944, DVH24_005834, DVH24_020293, DVH24_016006, DVH24_038544
Translesion synthesis: DVH24_027432, DVH24_036622, DVH24_033014, DVH24_022039, DVH24_034386, DVH24_034304, DVH24_034311, DVH24_007813, DVH24_021337, DVH24_021336
UmuC domain, and PCNA complex: DVH24_033014, DVH24_022039, DVH24_034304, DVH24_007813, DVH24_021336
Breast cancer carboxy-terminal domain, and Sensing of DNA Double Strand Breaks: DVH24_028394, DVH24_028368, DVH24_037236, DVH24_031420, DVH24_007727, DVH24_015777, DVH24_039607, DVH24_041444, DVH24_004925, DVH24_003524, DVH24_003327, DVH24_027186, DVH24_027350, DVH24_028748, DVH24_022234, DVH24_032145, DVH24_021175, DVH24_008729, DVH24_008728, DVH24_010560, DVH24_002583, DVH24_039180
Breast cancer carboxy-terminal domain, and Serine/threonine-protein kinase ATM, plant: DVH24_028394, DVH24_028368, DVH24_031420, DVH24_015777, DVH24_003524, DVH24_003327, DVH24_027350, DVH24_028748, DVH24_022234, DVH24_032145, DVH24_021175, DVH24_008729, DVH24_008728, DVH24_010560, DVH24_002583, DVH24_039180
BRCA1-BARD1 complex, and Double-strand break repair involved in meiotic recombination: DVH24_015777, DVH24_028748, DVH24_022234, DVH24_010560, DVH24_002583
Mixed, incl. BRCT domain-containing protein At4g02110-like, and ATP-dependent helicase Rad3/Chl1-like: DVH24_028368, DVH24_031420, DVH24_003524, DVH24_003327, DVH24_027350, DVH24_008728, DVH24_039180
Mixed, incl. Ribosomal protein S8e, and Translation initiation factor 1A (eIF-1A): DVH24_027386, DVH24_016226, DVH24_005222, DVH24_003248, DVH24_024906, DVH24_009830
DNA replication initiation, and CDC6 association with the ORC:origin complex: DVH24_007174, DVH24_007484, DVH24_007168, DVH24_007169, DVH24_025212, DVH24_029019, DVH24_023408, DVH24_023409, DVH24_041154, DVH24_002401, DVH24_036855, DVH24_027307, MCM7, MCM7-2, DVH24_027300, MCM7-3, DVH24_017463, DVH24_028478, DVH24_028578, DVH24_022010, DVH24_042440, DVH24_034541, DVH24_020746, DVH24_015987, DVH24_014240, DVH24_014218, DVH24_013997, DVH24_011305, DVH24_010979, DVH24_001590, MCM7-5, DVH24_003907, DVH24_017643, DVH24_038509, DVH24_022263, DVH24_014672
DNA replication initiation, and CDC6 association with the ORC:origin complex: DVH24_007174, DVH24_007484, DVH24_007169, DVH24_025212, DVH24_029019, DVH24_023408, DVH24_023409, DVH24_041154, DVH24_002401, DVH24_036855, MCM7, MCM7-2, MCM7-3, DVH24_017463, DVH24_028578, DVH24_022010, DVH24_042440, DVH24_034541, DVH24_020746, DVH24_015987, DVH24_014240, DVH24_013997, DVH24_011305, DVH24_010979, DVH24_001590, MCM7-5, DVH24_003907, DVH24_017643, DVH24_038509, DVH24_022263, DVH24_014672
DNA replication initiation: DVH24_007174, DVH24_007484, DVH24_007169, DVH24_025212, DVH24_029019, DVH24_041154, DVH24_002401, MCM7, MCM7-3, DVH24_017463, DVH24_028578, DVH24_022010, DVH24_042440, DVH24_034541, DVH24_020746, DVH24_015987, DVH24_014240, DVH24_011305, DVH24_010979, DVH24_001590, MCM7-5, DVH24_003907, DVH24_017643, DVH24_038509, DVH24_022263, DVH24_014672
Mini-chromosome maintenance, conserved site, and CDC6 association with the ORC:origin complex: DVH24_007174, DVH24_007484, DVH24_025212, DVH24_029019, DVH24_041154, DVH24_002401, MCM7, MCM7-3, DVH24_017463, DVH24_028578, DVH24_022010, DVH24_042440, DVH24_034541, DVH24_020746, DVH24_015987, DVH24_011305, DVH24_010979, DVH24_003907, DVH24_017643, DVH24_038509, DVH24_014672
DNA replication origin binding, and MCM, AAA-lid domain: DVH24_007174, DVH24_007484, DVH24_025212, DVH24_029019, MCM7-3, DVH24_028578, DVH24_022010, DVH24_042440, DVH24_034541, DVH24_020746, DVH24_015987, DVH24_011305, DVH24_003907, DVH24_038509, DVH24_014672
AAA lid domain, and MCM OB domain: DVH24_029019, DVH24_022010, DVH24_042440, DVH24_011305, DVH24_003907, DVH24_038509
Origin recognition complex: DVH24_007174, DVH24_007484, DVH24_020746, DVH24_015987, DVH24_014672
MCM N-terminal domain: DVH24_041154, DVH24_002401, DVH24_017463, DVH24_010979, DVH24_017643
DNA replication initiation, and Double-strand break repair via break-induced replication: DVH24_033774, DVH24_025361, DVH24_012499, DVH24_030075, DVH24_040089, DVH24_023449, DVH24_023669, DVH24_041003, DVH24_041269, DVH24_005670, DVH24_005725, DVH24_028636, DVH24_016023, DVH24_013818, DVH24_008228, DVH24_010373, DVH24_008985, DVH24_009185, DVH24_009977, MCM7-4, DVH24_037930, DVH24_001557, DVH24_039040, DVH24_026284, DVH24_009850, DVH24_034130, DVH24_022474, DVH24_023091, MCM7-6
DNA replication initiation, and DNA replication proofreading: DVH24_033774, DVH24_012499, DVH24_030075, DVH24_040089, DVH24_041003, DVH24_005670, DVH24_005725, DVH24_028636, DVH24_016023, DVH24_013818, DVH24_008228, DVH24_008985, DVH24_009185, DVH24_026284, DVH24_009850, DVH24_034130
